Alternate Carbon Metabolism in Geobacter pickeringii G13
Subsystem of EMBL GEMs Geobacter pickeringii G13, a genome-scale metabolic model of Geobacter pickeringii G13. It holds 56 reactions and 66 genes.
The model file names no subsystems; reactions are grouped by the subsystem or pathway that their identifiers have in BiGG, VMH, KEGG or MetaCyc, so a group may be only a fragment of its pathway.

reaction | equation | compartment | EC | gene rule | PMID
A5PISO: Arabinose-5-phosphate isomerase | D-Ribulose 5-phosphate ⇌ D-Arabinose 5-phosphate | cytosol | 5.3.1.13 | WP_039741363.1 | -
ACAFDOR: Acetaldehyde:ferredoxin oxidoreductase | Acetaldehyde + H2O + Ferredoxin (oxidized form 4:2) → Acetate + 3 H+ + Ferredoxin (reduced form 4:2) | cytosol | - | WP_039740861.1 | -
BUTAFDOR: Butyraldehyde:ferredoxin oxidoreductase | Butanal + H2O + Ferredoxin (oxidized form 4:2) ⇌ Butyrate (n-C4:0) + 3 H+ + Ferredoxin (reduced form 4:2) | cytosol | - | WP_039740861.1 | -
POR3b: Pyruvate synthase | 2-Oxobutanoate + CoA + Ferredoxin (oxidized form 4:2) ⇌ CO2 + H+ + Propanoyl-CoA + Ferredoxin (reduced form 4:2) | cytosol | - | WP_039741423.1 and WP_039741426.1 and WP_039741428.1 and WP_039741430.1 | -
VOR1b: 4-methyl-2-oxopentaoate dehydrogenase (ferredoxin) | 4-Methyl-2-oxopentanoate + CoA + Ferredoxin (oxidized form 4:2) ⇌ CO2 + H+ + Isovaleryl-CoA + Ferredoxin (reduced form 4:2) | cytosol | - | WP_039741423.1 and WP_039741426.1 and WP_039741428.1 and WP_039741430.1 | -
VOR2b: 3-methyl-2-oxobutanoate dehydrogenase (ferredoxin) | 3-Methyl-2-oxobutanoate + CoA + Ferredoxin (oxidized form 4:2) ⇌ CO2 + H+ + Isobutyryl-CoA + Ferredoxin (reduced form 4:2) | cytosol | - | WP_039741423.1 and WP_039741426.1 and WP_039741428.1 and WP_039741430.1 | -
VOR3b: 3-methyl-2-oxopentanoate dehydrogenase (ferredoxin) | (S)-3-Methyl-2-oxopentanoate + CoA + Ferredoxin (oxidized form 4:2) ⇌ CO2 + H+ + 2-Methylbutanoyl-CoA + Ferredoxin (reduced form 4:2) | cytosol | - | WP_039741423.1 and WP_039741426.1 and WP_039741428.1 and WP_039741430.1 | -
OCOAT2r: 3-oxoacid CoA-transferase (Succinyl-CoA: 3-methylbutanoate) | Succinyl-CoA + 3-Methylbutanoic acid ⇌ Succinate + Isovaleryl-CoA | cytosol | - | WP_039742521.1 or WP_039744951.1 | -
MCITL2: Methylisocitrate lyase | Methylisocitrate ⇌ Pyruvate + Succinate | cytosol | 4.1.3.30 | - | -
PPCSCT: Propanoyl-CoA: succinate CoA-transferase | Propanoyl-CoA + Succinate → Propionate (n-C3:0) + Succinyl-CoA | cytosol | 2.8.3.1 | WP_039740879.1 | -
ACCOAL: Acetate-CoA ligase (ADP-forming) | ATP + CoA + Propionate (n-C3:0) → ADP + Phosphate + Propanoyl-CoA | cytosol | 6.2.1.13 | - | -
MCITS: 2-methylcitrate synthase | H2O + Oxaloacetate + Propanoyl-CoA → 2-Methylcitrate + CoA + H+ | cytosol | 2.3.3.5 | WP_039740878.1 | -
MCITD: 2-methylcitrate dehydratase | 2-Methylcitrate → Cis-2-Methylaconitate + H2O | cytosol | 4.2.1.79 | - | -
MICITDr: 2-methylisocitrate dehydratase | Cis-2-Methylaconitate + H2O ⇌ Methylisocitrate | cytosol | 4.2.1.99 | WP_039741789.1 or WP_039743355.1 | -
PTA2: Phosphate acetyltransferase | Phosphate + Propanoyl-CoA → CoA + Propanoyl phosphate | cytosol | 2.3.1.8 | WP_039740844.1 or WP_039743382.1 | -
PPAKr: Propionate kinase | ADP + Propanoyl phosphate ⇌ ATP + Propionate (n-C3:0) | cytosol | 2.7.2.15 | WP_039739518.1 or WP_039740842.1 | -
MMM2: Methylmalonyl-CoA mutase | Succinyl-CoA → (R)-Methylmalonyl-CoA | cytosol | 5.4.99.2 | WP_039741902.1 and WP_039744530.1 | -
MME: Methylmalonyl-CoA epimerase | (R)-Methylmalonyl-CoA ⇌ (S)-Methylmalonyl-CoA | cytosol | 5.1.99.1 | WP_039744531.1 or WP_039744923.1 | -
MMCD: Methylmalonyl-CoA decarboxylase | H+ + (S)-Methylmalonyl-CoA → CO2 + Propanoyl-CoA | cytosol | 4.1.1.9 | - | -
ACM6PH: N-acetylmuramate 6-phosphate hydrolase | N-acetylmuramate 6-phosphate + H2O → N-Acetyl-D-glucosamine 6-phosphate + D-Lactate | cytosol | 4.2.1.126 | - | -
AMANAPEr: N-acetylmannosamine 6-phosphate epimerase | N-Acetyl-D-mannosamine 6-phosphate ⇌ N-Acetyl-D-glucosamine 6-phosphate | cytosol | 5.1.3.9 | - | -
ALCD1: Alcohol dehydrogenase (methanol) | Methanol + NAD+ ⇌ Formaldehyde + H+ + NADH | cytosol | 1.1.1.244 | WP_039741555.1 | -
ALCD19: Alcohol dehydrogenase (glycerol) | D-Glyceraldehyde + H+ + NADH ⇌ Glycerol + NAD+ | cytosol | 1.1.1.72 | WP_039740862.1 | -
ALCD4: Alcohol dehydrogenase (butanol) | NAD+ + Butanol ⇌ Butanal + H+ + NADH | cytosol | 1.1.1, 1.1.1.- | WP_039740862.1 or WP_039741555.1 or WP_052263331.1 | -
ALDD2x: Aldehyde dehydrogenase (acetaldehyde, NAD) | Acetaldehyde + H2O + NAD+ → Acetate + 2 H+ + NADH | cytosol | 1.2.1.5 | WP_039740578.1 or WP_039743547.1 | -
ALLTAMH: Allantoate amidohydrolase | Allantoate + 2 H+ + 2 H2O → CO2 + 2 Ammonium + (-)-Ureidoglycolate | cytosol | 3.5.3.9 | - | -
AMANK: N-acetyl-D-mannosamine kinase | N-Acetyl-D-mannosamine + ATP → N-Acetyl-D-mannosamine 6-phosphate + ADP + H+ | cytosol | 2.7.1.60 | WP_039741375.1 | -
ARABDI: L-fucose isomerase | D Arabinose ⇌ D-Ribulose | cytosol | 5.3.1.3 | WP_039741491.1 | -
CDGUNPD: 3,5-cyclic-nucleotide phosphodiesterase | H2O + Cyclic diguanosine monophosphate → H+ + 5-Phosphoguanylyl(3->5)guanosine | cytosol | - | WP_039740568.1 or WP_039740604.1 or WP_039740814.1 or WP_039740894.1 or WP_039741166.1 or WP_039741263.1 or WP_039741680.1 or WP_039741776.1 or WP_039742293.1 or WP_039743641.1 or WP_039744567.1 or WP_052263308.1 or WP_052263342.1 or WP_052263420.1 or WP_084201449.1 or WP_084201489.1 | -
FFSD: Beta-fructofuranosidase | H2O + Sucrose 6-phosphate → D-Fructose + D-Glucose 6-phosphate | cytosol | 3.2.1.26 | - | -
HEX7: Hexokinase (D-fructose:ATP) | ATP + D-Fructose → ADP + D-Fructose 6-phosphate + H+ | cytosol | 2.7.1.4 | - | -
MAN6PI: Mannose-6-phosphate isomerase | D-Mannose 6-phosphate ⇌ D-Fructose 6-phosphate | cytosol | 5.3.1.8 | WP_039743423.1 or WP_039744391.1 | -
PGMT: Phosphoglucomutase | D-Glucose 1-phosphate ⇌ D-Glucose 6-phosphate | cytosol | 5.4.2.5 | WP_039739600.1 or WP_039741209.1 or WP_039741463.1 | -
G3PD2: Glycerol-3-phosphate dehydrogenase (NADP) | Glycerol 3-phosphate + NADP+ ⇌ Dihydroxyacetone phosphate + H+ + NADPH | cytosol | 1.1.1.94 | WP_039739346.1 | -
HEX4: Hexokinase (D-mannose:ATP) | ATP + D-Mannose → ADP + H+ + D-Mannose 6-phosphate | cytosol | 2.7.1.7 | - | -
PMANM: Phosphomannomutase | D-Mannose 1-phosphate ⇌ D-Mannose 6-phosphate | cytosol | 5.4.2.8 | WP_039739600.1 or WP_039741209.1 | -
HPYRI: Hydroxypyruvate isomerase | Hydroxypyruvate ⇌ 2-Hydroxy-3-oxopropanoate | cytosol | 5.3.1.22 | - | -
TRSARr: Tartronate semialdehyde reductase | 2-Hydroxy-3-oxopropanoate + H+ + NADH ⇌ (R)-Glycerate + NAD+ | cytosol | 1.1.1.60 | WP_039742340.1 | -
LCADi: Lactaldehyde dehydrogenase | H2O + L-Lactaldehyde + NAD+ → 2 H+ + L-Lactate + NADH | cytosol | 1.2.1.22 | WP_052263331.1 | -
PACCOAL: Phenylacetate-CoA ligase | ATP + CoA + Phenylacetic acid → AMP + Phenylacetyl-CoA + Diphosphate | cytosol | 6.2.1.30 | WP_039742092.1 or WP_039745527.1 or WP_052263383.1 | -
PGLYCP: Phosphoglycolate phosphatase | 2-Phosphoglycolate + H2O → Glycolate + Phosphate | cytosol | 3.1.3.18 | WP_039742827.1 or WP_052263305.1 | -
GLYCTO3: Glycolate oxidase | Glycolate + Menaquinone 8 → Glyoxylate + Menaquinol 8 | cytosol | - | WP_039744517.1 and WP_039744520.1 | -
GLYTA: Glycine transaminase | L-Glutamate + Glyoxylate → 2-Oxoglutarate + Glycine | cytosol | 2.6.1.44 | WP_039744382.1 | -
PPAAFDOR: Propanal:ferredoxin oxidoreductase | H2O + Propanal + Ferredoxin (oxidized form 4:2) → 3 H+ + Propionate (n-C3:0) + Ferredoxin (reduced form 4:2) | cytosol | - | WP_039740861.1 | -
PPM: Phosphopentomutase | Alpha-D-Ribose 1-phosphate ⇌ Alpha-D-Ribose 5-phosphate | cytosol | 5.4.2, 5.4.2.2, 5.4.2.7 | WP_039739600.1 or WP_039741209.1 | -
UDPG4E: UDPglucose 4-epimerase | UDPglucose ⇌ UDPgalactose | cytosol | 5.1.3.2 | WP_039740733.1 or WP_039741443.1 or WP_039741454.1 or WP_039741860.1 or WP_039742911.1 or WP_039745757.1 | -
UGLT: UDPglucose--hexose-1-phosphate uridylyltransferase | Alpha-D-Galactose 1-phosphate + UDPglucose ⇌ D-Glucose 1-phosphate + UDPgalactose | cytosol | 2.7.7.12 | WP_039744389.1 | -
MLTP3: Maltodextrin phosphorylase (maltoheptaose) | Maltoheptaose + Phosphate ⇌ D-Glucose 1-phosphate + Maltohexaose | cytosol | 2.4.1.1 | - | -
AMALT4: Amylomaltase (maltohexaose) | Maltose + Maltohexaose → D-Glucose + Maltoheptaose | cytosol | 2.4.1.25 | WP_039741303.1 | -
MLTG4: Maltodextrin glucosidase (maltohexaose) | H2O + Maltohexaose → D-Glucose + Maltopentaose | cytosol | 3.2.1.20 | - | -
AMALT3: Amylomaltase (maltopentaose) | Maltose + Maltopentaose → D-Glucose + Maltohexaose | cytosol | 2.4.1.25 | WP_039741303.1 | -
MOTS2: Maltooligosyltrehalose synthase (maltopentaose) | Maltopentaose → Maltotriosyltrehalose | cytosol | - | - | -
MOTH2: Maltooligosyltrehalose trehalohydrolase (maltotriosyltrehalose) | H2O + Maltotriosyltrehalose → Maltotriose + Trehalose | cytosol | - | - | -
AMALT1: Amylomaltase (maltotriose) | Maltose + Maltotriose → D-Glucose + Maltotetraose | cytosol | 2.4.1.25 | WP_039741303.1 | -
AMALT2: Amylomaltase (maltotetraose) | Maltose + Maltotetraose → D-Glucose + Maltopentaose | cytosol | 2.4.1.25 | WP_039741303.1 | -
TREH: Alpha,alpha-trehalase | H2O + Trehalose → 2 D-Glucose | cytosol | 3.2.1.28 | - | -

Genes: WP_039741363.1, WP_039740861.1, WP_039741555.1, WP_039740862.1, WP_052263331.1, WP_039740578.1, WP_039743547.1, WP_039741303.1, WP_039741375.1, WP_039741491.1, WP_039740568.1, WP_039740604.1, WP_039740814.1, WP_039740894.1, WP_039741166.1, WP_039741263.1, WP_039741680.1, WP_039741776.1, WP_039742293.1, WP_039743641.1, WP_039744567.1, WP_052263308.1, WP_052263342.1, WP_052263420.1, WP_084201449.1, WP_084201489.1, WP_039739346.1, WP_039744517.1, WP_039744520.1, WP_039744382.1, WP_039743423.1, WP_039744391.1, WP_039740878.1, WP_039741789.1, WP_039743355.1, WP_039744531.1, WP_039744923.1, WP_039741902.1, WP_039744530.1, WP_039742521.1, WP_039744951.1, WP_039742092.1, WP_039745527.1, WP_052263383.1, WP_039742827.1, WP_052263305.1, WP_039739600.1, WP_039741209.1, WP_039741463.1, WP_039741423.1, WP_039741426.1, WP_039741428.1, WP_039741430.1, WP_039739518.1, WP_039740842.1, WP_039740879.1, WP_039740844.1, WP_039743382.1, WP_039742340.1, WP_039740733.1, WP_039741443.1, WP_039741454.1, WP_039741860.1, WP_039742911.1, WP_039745757.1, WP_039744389.1